L-tryptophan biosynthesis in Paenibacillus methanolicus

Class: Amino-acid biosynthesis. Proteins placed by automatic annotation (unreviewed entries).

Sub-pathway: L-tryptophan from chorismate
Step 1 of 5: anthranilate synthase (EC 4.1.3.27). Genes: trpE (BCM02_102319, A0A5S5CEE6)
  chorismate + L-glutamine = anthranilate + pyruvate + L-glutamate + H(+) [RHEA:21732]
Step 2 of 5: anthranilate phosphoribosyltransferase (EC 2.4.2.18). Genes: trpD (BCM02_102318, A0A5S5CEH8)
  N-(5-phospho-beta-D-ribosyl)anthranilate + diphosphate = 5-phospho-alpha-D-ribose 1-diphosphate + anthranilate [RHEA:11768]
Step 3 of 5: phosphoribosylanthranilate isomerase (EC 5.3.1.24). Genes: trpF (BCM02_102316, A0A5S5CGX3)
  N-(5-phospho-beta-D-ribosyl)anthranilate = 1-(2-carboxyphenylamino)-1-deoxy-D-ribulose 5-phosphate [RHEA:21540]
Step 4 of 5: indole-3-glycerol-phosphate synthase (EC 4.1.1.48). Genes: trpC (BCM02_102317, A0A5S5CIB7)
  1-(2-carboxyphenylamino)-1-deoxy-D-ribulose 5-phosphate + H(+) = (1S,2R)-1-C-(indol-3-yl)glycerol 3-phosphate + CO2 + H2O [RHEA:23476]
Step 5 of 5: tryptophan synthase (EC 4.2.1.20). Genes: trpB (BCM02_102315, A0A5S5CEE1), trpA (BCM02_102314, A0A5S5CHC9)
  (1S,2R)-1-C-(indol-3-yl)glycerol 3-phosphate + L-serine = D-glyceraldehyde 3-phosphate + L-tryptophan + H2O [RHEA:10532]
